Organism: Brassica oleracea
Source: PlantRegMap

Genes with the motif in their promoter (249):
LOC106345063, LOC106322241, LOC106313240, LOC106309317, LOC106294523, LOC106309166, LOC106294132, LOC106312693, LOC106316124, LOC106317832, LOC106317355, LOC106303447, LOC106329127, LOC106299306, LOC106307952, LOC106294829, LOC106304548, LOC106322450, LOC106295313, LOC106339446, LOC106313199, LOC106323164, LOC106311458, LOC106332013, LOC106297537,
LOC106322124, LOC106300583, LOC106334105, LOC106329602, LOC106344509, LOC106311979, LOC106292330, TRNAE-CUC, LOC106297473, LOC106324085, LOC106334879, LOC106318963, LOC106343776, LOC106296048, LOC106307540, LOC106299483, LOC106296757, LOC106305296, LOC106331689, LOC106301319, LOC106318191, LOC106337285, TRNAW-CCA, LOC106343508, LOC106320415,
LOC106324692, LOC106295599, LOC106328947, LOC106308775, LOC106313207, LOC106313608, LOC106342101, LOC106299031, LOC106330246, LOC106329516, LOC106294921, LOC106307462, LOC106313885, LOC106325571, LOC106303304, LOC106321341, LOC106341383, LOC106339953, LOC106338406, LOC106332232, LOC106336836, LOC106328287, LOC106293550, LOC106326062, LOC106323827,
LOC106342638, LOC106315172, LOC106340107, LOC106342122, LOC106309603, LOC106306139, LOC106292460, LOC106304882, LOC106339302, LOC106336490, LOC106307229, LOC106295587, LOC106292838, LOC106317789, LOC106313498, LOC106343857, LOC106299603, LOC106335936, LOC106318437, LOC106323988, LOC106334693, LOC106300115, LOC106329594, LOC106323568, LOC106299344,
LOC106307389, LOC106335301, LOC106343200, LOC106317532, LOC106318078, LOC106306710, LOC106336589, LOC106341889, LOC106328647, LOC106324580, LOC106343414, LOC106339282, LOC106343421, LOC106307863, LOC106293476, LOC106338881, LOC106315691, LOC106337002, LOC106343466, LOC106295218, LOC106323618, LOC106325654, LOC106300785, LOC106335577, LOC106324640,
LOC106322532, LOC106293102, LOC106344685, LOC106318991, LOC106326741, TRNAS-UGA, LOC106336035, LOC106292366, LOC106315878, LOC106313102, LOC106341113, LOC106311605, LOC106300499, LOC106304119, LOC106328066, LOC106315675, LOC106312481, LOC106342232, LOC106317387, LOC106340709, LOC106316119, LOC106321761, LOC106328160, LOC106312480, LOC106292328,
LOC106327784, LOC106333656, LOC106309978, LOC106292916, LOC106306771, LOC106306048, LOC106308795, LOC106312894, LOC106294483, rrn5, LOC106330760, LOC106327426, LOC106292202, LOC106317574, LOC106304868, LOC106329372, LOC106314534, LOC106330579, LOC106318436, LOC106294525, LOC106342690, LOC106310773, LOC106316165, LOC106312810, LOC106332106,
LOC106311172, LOC106307505, LOC106336095, LOC106295976, LOC106328883, LOC106323145, LOC106315907, TRNAA-AGC, LOC106343428, LOC106311150, LOC106296625, LOC106292251, LOC106327877, LOC106341076, LOC106302443, LOC106296192, LOC106344212, LOC106301876, LOC106304481, LOC106338403, LOC106294951, LOC106336954, LOC106344813, LOC106297988, LOC106306193,
LOC106313994, LOC106326739, LOC106341288, LOC106307884, LOC106311226, LOC106336929, LOC106314233, LOC106344427, LOC106335165, LOC106336741, LOC106309562, LOC106303925, LOC106294023, LOC106342220, LOC106325562, LOC106338629, LOC106328692, LOC106326088, LOC106320019, LOC106344654, LOC106312009, LOC106338855, LOC106344678, LOC106317343, LOC106331707,
LOC106306620, LOC106324733, LOC106344058, LOC106318397, LOC106317512, LOC106344023, LOC106343147, LOC106294745, LOC106343993, LOC106322673, LOC106310960, LOC106337822, LOC106322771, LOC106323352, LOC106312710, LOC106314936, LOC106294182, LOC106301192, LOC106315334, LOC106330248, LOC106319684, LOC106322207, LOC106318979, LOC106330339

Regulon: LOC106306941 targets
